Pentose phosphate pathway in Bifidobacterium ruminantium

Class: Carbohydrate degradation. Proteins placed by automatic annotation (unreviewed entries).

Sub-pathway: D-ribose 5-phosphate from D-ribulose 5-phosphate (non-oxidative stage)
Step 1 of 1: ribose-5-phosphate isomerase (EC 5.3.1.6). Genes: rpiA (BRUM_0755, A0A087CWG3)
  aldehydo-D-ribose 5-phosphate = D-ribulose 5-phosphate [RHEA:14657]

Sub-pathway: D-glyceraldehyde 3-phosphate and beta-D-fructose 6-phosphate from D-ribose 5-phosphate and D-xylulose 5-phosphate (non-oxidative stage)
Step 2 of 3: transaldolase (EC 2.2.1.2). Genes: tal (BRUM_1128, A0A087D308)
  D-sedoheptulose 7-phosphate + D-glyceraldehyde 3-phosphate = D-erythrose 4-phosphate + beta-D-fructose 6-phosphate [RHEA:17053]

Sub-pathway: D-ribulose 5-phosphate from D-glucose 6-phosphate (oxidative stage)
Step 1 of 3: glucose-6-phosphate dehydrogenase (NADP(+)) (EC 1.1.1.49); glucose-6-phosphate dehydrogenase [NAD(P)(+)] (EC 1.1.1.363). Genes: zwf (BRUM_0834, A0A087D275)
  D-glucose 6-phosphate + NADP(+) = 6-phospho-D-glucono-1,5-lactone + NADPH + H(+) [RHEA:15841]
Step 2 of 3: 6-phosphogluconolactonase (EC 3.1.1.31). Genes: pgl (BRUM_0832, A0A087D273)
  6-phospho-D-glucono-1,5-lactone + H2O = 6-phospho-D-gluconate + H(+) [RHEA:12556]
Step 3 of 3: phosphogluconate dehydrogenase (NADP(+)-dependent, decarboxylating) (EC 1.1.1.44). Genes: BRUM_0831 (A0A087D272)
  6-phospho-D-gluconate + NADP(+) = D-ribulose 5-phosphate + CO2 + NADPH [RHEA:10116]
